A KEGG organism pathway
Organism: Kaistia sp. 32K (Prokaryotes > Bacteria > Alphaproteobacteria > Kaistia)
Genes are placed on KEGG's reference pathway by orthology. The organism may not use every step.

## Reactions
  3-Hydroxyanthranilate => Cinnavalininate. 2 3-Hydroxyanthranilate + 4 Oxygen <=> Cinnavalininate + 2 Superoxide + 2 Hydrogen peroxide + 2 H+ (R02670, EC 1.11.1.6). Catalysed by catalase: K32_30880.
  Indole-3-acetaldehyde => Indole-3-acetate. Indole-3-acetaldehyde + NAD+ + H2O <=> Indole-3-acetate + NADH + H+ (R02678, EC 1.2.1.3). Catalysed by aldehyde dehydrogenase (NAD+): K32_25920, K32_46860, K32_49810.
  (Indol-3-yl)acetamide => Indole-3-acetate. (Indol-3-yl)acetamide + H2O <=> Indole-3-acetate + Ammonia (R03096, EC 3.5.1.4). Catalysed by amidase: K32_09470, K32_36690.
  2-Oxoadipate => Glutaryl-CoA. 2-Oxoadipate + CoA + NAD+ <=> Glutaryl-CoA + CO2 + NADH + H+ (R01933, EC 1.2.1.-). Catalysed by dihydrolipoyl dehydrogenase: K32_20710, K32_42610; 2-oxoglutarate dehydrogenase E2 component (dihydrolipoamide succinyltransferase): sucB (K32_42620).
  Glutaryl-CoA => Crotonoyl-CoA. Glutaryl-CoA + Electron-transferring flavoprotein <=> Crotonoyl-CoA + Reduced electron-transferring flavoprotein + CO2 (R02488, EC 1.3.8.6). Catalysed by glutaryl-CoA dehydrogenase: gcdH (K32_06750).
  Crotonoyl-CoA => (S)-3-Hydroxybutanoyl-CoA. (S)-3-Hydroxybutanoyl-CoA <=> Crotonoyl-CoA + H2O (R03026, EC 4.2.1.17). Catalysed by enoyl-CoA hydratase: fadB (K32_46520).
  Acetoacetyl-CoA => Acetyl-CoA. 2 Acetyl-CoA <=> CoA + Acetoacetyl-CoA (R00238, EC 2.3.1.9). Catalysed by acetyl-CoA C-acetyltransferase: phbA (K32_39710).
  5-Hydroxyindoleacetaldehyde => 5-Hydroxyindoleacetate. 5-Hydroxyindoleacetaldehyde + NAD+ + H2O <=> 5-Hydroxyindoleacetate + H+ + NADH (R04903, EC 1.2.1.3). Catalysed by aldehyde dehydrogenase (NAD+): K32_25920, K32_46860, K32_49810.

This pathway is Tryptophan metabolism - Kaistia sp. 32K.
KEGG pathway kai00380
Class: Metabolism > Amino acid metabolism
